Lipid metabolism > fatty acid metabolism > acetyl-CoA generation > plastidial pyruvate dehydrogenase complex > dihydrolipoamide dehydrogenase component E3
Manihot esculenta, MapMan bin assignment (MapMan store resource 540)

Identifier: 5.1.2.2.3
Parent bin: Lipid metabolism > fatty acid metabolism > acetyl-CoA generation > plastidial pyruvate dehydrogenase complex

Genes assigned to this bin (2):
- LOC110602122 (dihydrolipoyl dehydrogenase 2, chloroplastic)
- LOC110611729 (dihydrolipoyl dehydrogenase 1, chloroplastic)
